RPL30: predicted functional interactions
Reactome functional interaction network. Organism: Homo sapiens.

- RPL30 has a predicted functional interaction (classifier score) with DRG1 (0.89), EEF1A2 (0.93), EIF3E (0.90), EIF5A (0.89), EIF6 (0.96), HSP90AA1 (0.94), HSP90AB1 (0.90), IGF2BP3 (0.89), RACK1 (0.99), RPL10L (0.98), RPL26L1 (0.98), RPL36AL (0.99), RPL39L (0.92), RPL3L (0.97), RPL7L1 (0.92), RPLP0P6 (0.99), RPS26P11 (0.93), RPS4Y2 (0.95), SERBP1 (0.91).